Organism: Phyllostachys edulis
Source: MapMan bin assignment (PLAZA 5.0)

Genes assigned to this bin (1):
- PH02Gene11896

MapMan bin: DNA damage response > nucleotide excision repair (NER) > DNA repair endonuclease (XPG)
Identifier: 14.6.5
Parent bin: DNA damage response > nucleotide excision repair (NER)
